# Pyrimidine metabolism - Lentibacillus amyloliquefaciens
KEGG pathway lao00240
Organism: Lentibacillus amyloliquefaciens (Prokaryotes > Bacteria > Bacilli > Lentibacillus)
Derived from the reference map by orthology, which does not show that the pathway is active here.
Class: Metabolism > Nucleotide metabolism

Pyrimidine ribonucleotide biosynthesis, UMP => UDP/UTP,CDP/CTP (module M00052, complete in this genome):
1. UMP <=> UDP. ATP + UMP <=> ADP + UDP (R00158, EC 2.7.4.22). Catalysed by uridylate kinase: pyrH (AOX59_01905).
2. UDP <=> UTP. ATP + UDP <=> ADP + UTP (R00156, EC 2.7.4.6). Catalysed by nucleoside-diphosphate kinase: AOX59_04660.
3. UTP => CTP. ATP + UTP + Ammonia <=> ADP + Orthophosphate + CTP (R00571, EC 6.3.4.2). Catalysed by CTP synthase: AOX59_15585. Alternatively: ATP + UTP + L-Glutamine + H2O <=> ADP + Orthophosphate + CTP + L-Glutamate (R00573, EC 6.3.4.2). Catalysed by CTP synthase: AOX59_15585.
4. CTP <=> CDP. ATP + CDP <=> ADP + CTP (R00570, EC 2.7.4.6). Catalysed by nucleoside-diphosphate kinase: AOX59_04660.

Deoxyribonucleotide biosynthesis, ADP/GDP/CDP/UDP => dATP/dGTP/dCTP/dUTP (module M00053, complete in this genome):
1. ADP => dADP. dADP + Thioredoxin disulfide + H2O <=> Thioredoxin + ADP (R02017, EC 1.17.4.1). Catalysed by ribonucleoside-diphosphate reductase alpha chain: AOX59_14570; ribonucleoside-diphosphate reductase beta chain: AOX59_14580.
2. dADP => dATP. ATP + dADP <=> ADP + dATP (R01137, EC 2.7.4.6). Catalysed by nucleoside-diphosphate kinase: AOX59_04660.
3. New starting compound: GDP => dGDP. dGDP + Thioredoxin disulfide + H2O <=> GDP + Thioredoxin (R02019, EC 1.17.4.1). Catalysed by ribonucleoside-diphosphate reductase alpha chain: AOX59_14570; ribonucleoside-diphosphate reductase beta chain: AOX59_14580.
4. dGDP => dGTP. ATP + dGDP <=> ADP + dGTP (R01857, EC 2.7.4.6). Catalysed by nucleoside-diphosphate kinase: AOX59_04660.
5. New starting compound: CDP => dCDP. dCDP + Thioredoxin disulfide + H2O <=> Thioredoxin + CDP (R02024, EC 1.17.4.1). Catalysed by ribonucleoside-diphosphate reductase alpha chain: AOX59_14570; ribonucleoside-diphosphate reductase beta chain: AOX59_14580.
6. dCDP <=> dCTP. ATP + dCDP <=> ADP + dCTP (R02326, EC 2.7.4.6). Catalysed by nucleoside-diphosphate kinase: AOX59_04660.
7. New starting compound: UDP => dUDP. dUDP + Thioredoxin disulfide + H2O <=> Thioredoxin + UDP (R02018, EC 1.17.4.1). Catalysed by ribonucleoside-diphosphate reductase alpha chain: AOX59_14570; ribonucleoside-diphosphate reductase beta chain: AOX59_14580.
8. dUDP <=> dUTP. ATP + dUDP <=> ADP + dUTP (R02331, EC 2.7.4.6). Catalysed by nucleoside-diphosphate kinase: AOX59_04660.

De novo pyrimidine biosynthesis, glutamine (+ PRPP) => UMP (module M00051, partly present):
1. L-Glutamine => Carbamoyl phosphate. 2 ATP + L-Glutamine + HCO3- + H2O <=> 2 ADP + Orthophosphate + L-Glutamate + Carbamoyl phosphate (R00575, EC 6.3.5.5). Catalysed by carbamoyl-phosphate synthase large subunit: AOX59_00260, AOX59_01600; carbamoyl-phosphate synthase small subunit: AOX59_01595.
2. Carbamoyl phosphate => N-Carbamoyl-L-aspartate. Carbamoyl phosphate + L-Aspartate <=> Orthophosphate + N-Carbamoyl-L-aspartate (R01397, EC 2.1.3.2). Catalysed by aspartate carbamoyltransferase catalytic subunit: AOX59_01585.
3. N-Carbamoyl-L-aspartate <=> (S)-Dihydroorotate. (S)-Dihydroorotate + H2O <=> N-Carbamoyl-L-aspartate (R01993, EC 3.5.2.3). Catalysed by dihydroorotase: AOX59_01590.
4. (S)-Dihydroorotate <=> Orotate. (S)-Dihydroorotate + NAD+ <=> Orotate + H+ + NADH (R01869, EC 1.3.1.14). Catalysed by dihydroorotate dehydrogenase electron transfer subunit: AOX59_01605, AOX59_03425; dihydroorotate dehydrogenase (NAD+) catalytic subunit: AOX59_01610, AOX59_03430.
5. Orotate + 5-Phospho-alpha-D-ribose 1-diphosphate <=> Orotidine 5'-phosphate. Orotidine 5'-phosphate + Diphosphate <=> Orotate + 5-Phospho-alpha-D-ribose 1-diphosphate (R01870, EC 2.4.2.10). Catalysed by orotate phosphoribosyltransferase: AOX59_01620.
6. Orotidine 5'-phosphate => UMP. Orotidine 5'-phosphate <=> UMP + CO2 (R00965, EC 4.1.1.23). Catalysed by orotidine-5'-phosphate decarboxylase: AOX59_01615.

Pyrimidine deoxyribonucleotide biosynthesis, UDP => dTTP (module M00938, partly present):
1. UDP => dUDP. Reaction R02018 (AOX59_14570, AOX59_14580), as in step 7 of module M00053.
2. dUDP <=> dUTP. Reaction R02331 (AOX59_04660), as in step 8 of module M00053.
3. dUTP => dUMP. Reaction R02100. No gene is listed for this step.
4. dUMP => dTMP. dUMP + 5,10-Methylenetetrahydrofolate <=> Dihydrofolate + dTMP (R02101, EC 2.1.1.45). Catalysed by thymidylate synthase: AOX59_04445.
5. dTMP => dTDP. ATP + dTMP <=> ADP + dTDP (R02094, EC 2.7.4.9). Catalysed by dTMP kinase: AOX59_13325.
6. dTDP <=> dTTP. ATP + dTDP <=> ADP + dTTP (R02093, EC 2.7.4.6). Catalysed by nucleoside-diphosphate kinase: AOX59_04660.

Further reactions:
- 3-Ureidopropionate => beta-Alanine. 3-Ureidopropionate + H2O <=> beta-Alanine + CO2 + Ammonia (R00905, EC 3.5.1.6). Catalysed by beta-ureidopropionase / N-carbamoyl-L-amino-acid hydrolase: AOX59_17320.
- (R)-3-Ureidoisobutyrate => (R)-3-Amino-2-methylpropanoate. (R)-3-Ureidoisobutyrate + H2O <=> (R)-3-Amino-2-methylpropanoate + CO2 + Ammonia (R04666, EC 3.5.1.6). Catalysed by beta-ureidopropionase / N-carbamoyl-L-amino-acid hydrolase: AOX59_17320.
- Uracil => UMP. UMP + Diphosphate <=> Uracil + 5-Phospho-alpha-D-ribose 1-diphosphate (R00966, EC 2.4.2.9). Catalysed by uracil phosphoribosyltransferase: upp (AOX59_15675).
- UMP => Uridine. UMP + H2O <=> Uridine + Orthophosphate (R00963, EC 3.1.3.5). Catalysed by 5'-nucleotidase: AOX59_00320.
- Uridine => UMP. ATP + Uridine <=> ADP + UMP (R00964, EC 2.7.1.48). Catalysed by uridine kinase: AOX59_05800.
- Uracil <=> Pseudouridine 5'-phosphate. Uracil + D-Ribose 5-phosphate <=> Pseudouridine 5'-phosphate + H2O (R01055, EC 4.2.1.70). Catalysed by pseudouridylate synthase: AOX59_14520.
- Uridine => UMP. UTP + Uridine <=> UDP + UMP (R00967). Catalysed by uridine kinase: AOX59_05800.
- Uridine => UMP. GTP + Uridine <=> GDP + UMP (R00968, EC 2.7.1.48). Catalysed by uridine kinase: AOX59_05800.
- Uridine => UMP. ITP + Uridine <=> IDP + UMP (R00970). Catalysed by uridine kinase: AOX59_05800.
- Uridine <=> Uracil. Uridine + Orthophosphate <=> Uracil + alpha-D-Ribose 1-phosphate (R01876, EC 2.4.2.2). Catalysed by pyrimidine-nucleoside phosphorylase: deoA (AOX59_04925).
- Uridine => UMP. dGTP + Uridine <=> dGDP + UMP (R01880). Catalysed by uridine kinase: AOX59_05800.
- Uridine => UMP. dTTP + Uridine <=> dTDP + UMP (R02097). Catalysed by uridine kinase: AOX59_05800.
- Uridine => UMP. dCTP + Uridine <=> dCDP + UMP (R02327). Catalysed by uridine kinase: AOX59_05800.
- Uridine => UMP. dUTP + Uridine <=> dUDP + UMP (R02332). Catalysed by uridine kinase: AOX59_05800.
- dUMP => dUDP. ATP + dUMP <=> ADP + dUDP (R02098, EC 2.7.4.9). Catalysed by dTMP kinase: AOX59_13325.
- dUMP => Deoxyuridine. dUMP + H2O <=> Deoxyuridine + Orthophosphate (R02102, EC 3.1.3.5). Catalysed by 5'-nucleotidase: AOX59_00320.
- Deoxyuridine => dUMP. ATP + Deoxyuridine <=> ADP + dUMP (R02099, EC 2.7.1.21). Catalysed by thymidine kinase: AOX59_15620.
- Deoxyuridine <=> Uracil. Deoxyuridine + Orthophosphate <=> Uracil + 2-Deoxy-D-ribose 1-phosphate (R02484, EC 2.4.2.2). Catalysed by pyrimidine-nucleoside phosphorylase: deoA.
- dTMP => Thymidine. dTMP + H2O <=> Thymidine + Orthophosphate (R01569, EC 3.1.3.5). Catalysed by 5'-nucleotidase: AOX59_00320.
- Thymidine => dTMP. ATP + Thymidine <=> ADP + dTMP (R01567, EC 2.7.1.21). Catalysed by thymidine kinase: AOX59_15620.
- Thymidine <=> Thymine + 2-Deoxy-D-ribose 1-phosphate. Thymidine + Orthophosphate <=> Thymine + 2-Deoxy-D-ribose 1-phosphate (R01570, EC 2.4.2.2). Catalysed by pyrimidine-nucleoside phosphorylase: deoA.
- Cytosine <=> Cytidine. Cytidine + Orthophosphate <=> Cytosine + alpha-D-Ribose 1-phosphate (R02296, EC 2.4.2.2). Catalysed by pyrimidine-nucleoside phosphorylase: deoA.
- Cytidine => CMP. ATP + Cytidine <=> ADP + CMP (R00513, EC 2.7.1.48). Catalysed by uridine kinase: AOX59_05800.
- CMP => Cytidine. CMP + H2O <=> Cytidine + Orthophosphate (R00511, EC 3.1.3.5). Catalysed by 5'-nucleotidase: AOX59_00320.
- Cytidine => CMP. UTP + Cytidine <=> UDP + CMP (R00516). Catalysed by uridine kinase: AOX59_05800.
- CMP <=> CDP. ATP + CMP <=> ADP + CDP (R00512, EC 2.7.4.25). Catalysed by CMP/dCMP kinase: AOX59_04735.
- dCMP => dUMP. dCMP + H2O <=> dUMP + Ammonia (R01663, EC 3.5.4.12). Catalysed by dCMP deaminase: AOX59_05695.
- dCMP => Deoxycytidine. dCMP + H2O <=> Deoxycytidine + Orthophosphate (R01664, EC 3.1.3.5). Catalysed by 5'-nucleotidase: AOX59_00320.
- Deoxycytidine => dCMP. ATP + Deoxycytidine <=> ADP + dCMP (R01666, EC 2.7.1.74). Catalysed by deoxyadenosine/deoxycytidine kinase: AOX59_13630.
- dCMP <=> dCDP. ATP + dCMP <=> ADP + dCDP (R01665, EC 2.7.4.25). Catalysed by CMP/dCMP kinase: AOX59_04735.
- 2'-Deoxy-5-hydroxymethylcytidine-5'-diphosphate => 2'-Deoxy-5-hydroxymethylcytidine-5'-triphosphate. 2'-Deoxy-5-hydroxymethylcytidine-5'-diphosphate + ATP <=> 2'-Deoxy-5-hydroxymethylcytidine-5'-triphosphate + ADP (R00139, EC 2.7.4.6). Catalysed by nucleoside-diphosphate kinase: AOX59_04660.
- Deoxycytidine => Deoxyuridine. Deoxycytidine + H2O <=> Deoxyuridine + Ammonia (R02485, EC 3.5.4.5). Catalysed by cytidine deaminase: AOX59_04495.
- Cytidine => CMP. GTP + Cytidine <=> GDP + CMP (R00517, EC 2.7.1.48). Catalysed by uridine kinase: AOX59_05800.
- Cytidine => CMP. dATP + Cytidine <=> dADP + CMP (R01548). Catalysed by uridine kinase: AOX59_05800.
- Cytidine => Uridine. Cytidine + H2O <=> Uridine + Ammonia (R01878, EC 3.5.4.5). Catalysed by cytidine deaminase: AOX59_04495.
- Cytidine => CMP. dGTP + Cytidine <=> dGDP + CMP (R02091). Catalysed by uridine kinase: AOX59_05800.
- Cytidine => CMP. dCTP + Cytidine <=> dCDP + CMP (R02371). Catalysed by uridine kinase: AOX59_05800.
- Cytidine => CMP. dUTP + Cytidine <=> dUDP + CMP (R02372). Catalysed by uridine kinase: AOX59_05800.
- 2',3'-Cyclic UMP => 3'-UMP. 2',3'-Cyclic UMP + H2O <=> 3'-UMP (R03538, EC 3.1.4.16). Catalysed by 2',3'-cyclic-nucleotide 2'-phosphodiesterase: AOX59_02695.
- 2',3'-Cyclic CMP => 3'-CMP. 2',3'-Cyclic CMP + H2O <=> 3'-CMP (R03929, EC 3.1.4.16). Catalysed by 2',3'-cyclic-nucleotide 2'-phosphodiesterase: AOX59_02695.

Modules complete in this genome:
- Pyrimidine ribonucleotide biosynthesis, UMP => UDP/UTP,CDP/CTP (M00052)
- Deoxyribonucleotide biosynthesis, ADP/GDP/CDP/UDP => dATP/dGTP/dCTP/dUTP (M00053)
